One subsystem of AGORA2 Eggerthella lenta DSM 11863, a genome-scale metabolic model of Eggerthella lenta DSM 11863, version 2.01: 21 reactions and 40 genes.

1. alcohol dehydrogenase (ethanol), EC 1.1.1.1, 1.1.1.71
   Ethanol + Nicotinamide adenine dinucleotide <-> Acetaldehyde + proton + Nicotinamide adenine dinucleotide - reduced  (cytosol)
   Genes: (Eggerthella_lenta_DSM11863.CDS.3035_CDS or Eggerthella_lenta_DSM11863.CDS.3035) or (Eggerthella_lenta_DSM11863.CDS.3035 or Eggerthella_lenta_DSM11863.CDS.3035_CDS)

2. Aldehyde Dehydrogenase (Acetaldehyde, NAD), EC 1.2.1.3, 1.2.1.5
   Acetaldehyde + Water + Nicotinamide adenine dinucleotide -> Acetate + 2 proton + Nicotinamide adenine dinucleotide - reduced  (cytosol)
   Genes: Eggerthella_lenta_DSM11863.CDS.3034_CDS or Eggerthella_lenta_DSM11863.CDS.3034

3. Acetyl Coenzyme A Synthetase, EC 6.2.1.1
   Acetate + ATP + Coenzyme A -> Acetyl-CoA + AMP + Diphosphate  (cytosol)
   Genes: Eggerthella_lenta_DSM11863.CDS.302 or Eggerthella_lenta_DSM11863.CDS.28 or Eggerthella_lenta_DSM11863.CDS.28_CDS or Eggerthella_lenta_DSM11863.CDS.302_CDS

4. Enolase, EC 4.2.1.11
   D-Glycerate 2-phosphate <-> Water + Phosphoenolpyruvate  (cytosol)
   Genes: Eggerthella_lenta_DSM11863.CDS.1319 or Eggerthella_lenta_DSM11863.CDS.1319_CDS

5. Pyruvate Kinase, EC 2.7.1.40
   ADP + proton + Phosphoenolpyruvate -> ATP + Pyruvate  (cytosol)
   Genes: Eggerthella_lenta_DSM11863.CDS.2621 or Eggerthella_lenta_DSM11863.CDS.2621_CDS

6. L-Lactate Dehydrogenase, EC 1.1.1.27
   L-lactate + Nicotinamide adenine dinucleotide <-> proton + Nicotinamide adenine dinucleotide - reduced + Pyruvate  (cytosol)
   Genes: (Eggerthella_lenta_DSM11863.CDS.1055 or Eggerthella_lenta_DSM11863.CDS.1055_CDS) or (Eggerthella_lenta_DSM11863.CDS.1055_CDS or Eggerthella_lenta_DSM11863.CDS.1055)

7. Pyruvate,phosphate dikinase., EC 2.7.9.1
   ATP + hydrogenphosphate + Pyruvate -> AMP + proton + Phosphoenolpyruvate + Diphosphate  (cytosol)
   Genes: Eggerthella_lenta_DSM11863.CDS.917_CDS or Eggerthella_lenta_DSM11863.CDS.917

8. Fructose-Bisphosphate Aldolase, EC 4.1.2.13
   D-Fructose 1,6-bisphosphate <-> Dihydroxyacetone phosphate + Glyceraldehyde 3-phosphate  (cytosol)
   Genes: (Eggerthella_lenta_DSM11863.CDS.2236 or Eggerthella_lenta_DSM11863.CDS.2236_CDS) or (Eggerthella_lenta_DSM11863.CDS.2055_CDS or Eggerthella_lenta_DSM11863.CDS.2055)

9. Triose-Phosphate Isomerase, EC 5.3.1.1
   Dihydroxyacetone phosphate <-> Glyceraldehyde 3-phosphate  (cytosol)
   Genes: Eggerthella_lenta_DSM11863.CDS.1808_CDS or Eggerthella_lenta_DSM11863.CDS.1808

10. Glyceraldehyde-3-Phosphate Dehydrogenase, EC 1.2.1.12, 1.2.1.59
   Glyceraldehyde 3-phosphate + Nicotinamide adenine dinucleotide + hydrogenphosphate <-> 3-Phospho-D-glyceroyl phosphate + proton + Nicotinamide adenine dinucleotide - reduced  (cytosol)
   Genes: Eggerthella_lenta_DSM11863.CDS.1806_CDS or Eggerthella_lenta_DSM11863.CDS.1806

11. Acylphosphatase, EC 3.6.1.7
   3-Phospho-D-glyceroyl phosphate + Water -> 3-Phospho-D-glycerate + proton + hydrogenphosphate  (cytosol)
   Genes: Eggerthella_lenta_DSM11863.CDS.3257_CDS or Eggerthella_lenta_DSM11863.CDS.3257

12. Phosphoglycerate Kinase, EC 2.7.2.3
   3-Phospho-D-glycerate + ATP <-> 3-Phospho-D-glyceroyl phosphate + ADP  (cytosol)
   Genes: Eggerthella_lenta_DSM11863.CDS.1807_CDS or Eggerthella_lenta_DSM11863.CDS.1807

13. Phosphoglycerate Mutase, EC 5.4.2.1, 5.4.2.11, 5.4.2.12
   D-Glycerate 2-phosphate <-> 3-Phospho-D-glycerate  (cytosol)
   Genes: Eggerthella_lenta_DSM11863.CDS.1809 or Eggerthella_lenta_DSM11863.CDS.1809_CDS

14. Fructose-Bisphosphatase, EC 3.1.3.11
   D-Fructose 1,6-bisphosphate + Water -> D-Fructose 6-phosphate + hydrogenphosphate  (cytosol)
   Genes: (Eggerthella_lenta_DSM11863.CDS.506_CDS or Eggerthella_lenta_DSM11863.CDS.506) or (Eggerthella_lenta_DSM11863.CDS.872_CDS or Eggerthella_lenta_DSM11863.CDS.872)

15. beta-D-Glucose 6-phosphate ketol-isomerase, EC 5.3.1.9
   beta-D-glucose 6-phosphate <-> D-Fructose 6-phosphate  (cytosol)
   Genes: Eggerthella_lenta_DSM11863.CDS.3256_CDS or Eggerthella_lenta_DSM11863.CDS.3256

16. Glucose-6-Phosphate Isomerase, EC 5.3.1.9
   D-Glucose 6-phosphate <-> D-Fructose 6-phosphate  (cytosol)
   Genes: Eggerthella_lenta_DSM11863.CDS.3256 or Eggerthella_lenta_DSM11863.CDS.3256_CDS

17. pyruvate dehydrogenase (dihydrolipoamide dehydrogenase), EC 1.8.1.4
   dihydrolipoamide + Nicotinamide adenine dinucleotide -> proton + lipoamide + Nicotinamide adenine dinucleotide - reduced  (cytosol)
   Genes: Eggerthella_lenta_DSM11863.CDS.3317_CDS or Eggerthella_lenta_DSM11863.CDS.3317

18. Phosphoenolpyruvate Carboxykinase (GTP), EC 4.1.1.32
   GTP + Oxaloacetate -> Carbon dioxide + GDP + Phosphoenolpyruvate  (cytosol)
   Genes: Eggerthella_lenta_DSM11863.CDS.462 or Eggerthella_lenta_DSM11863.CDS.462_CDS

19. Phosphoglucomutase, EC 5.4.2.2, 5.4.2.5, 5.4.2.8
   D-Glucose 1-phosphate <-> D-Glucose 6-phosphate  (cytosol)

20. alpha-D-Glucose 6-phosphate ketol-isomerase, EC 5.3.1.9
   D-Glucose 6-phosphate <-> beta-D-glucose 6-phosphate  (cytosol)
   Genes: Eggerthella_lenta_DSM11863.CDS.3256_CDS or Eggerthella_lenta_DSM11863.CDS.3256

21. D-Glyceraldehyde:NAD+ Oxidoreductase Ec:1.2.1.3
   D-Glyceraldehyde + Water + Nicotinamide adenine dinucleotide <-> D-glycerate + 2 proton + Nicotinamide adenine dinucleotide - reduced  (cytosol)
   Genes: Eggerthella_lenta_DSM11863.CDS.3034 or Eggerthella_lenta_DSM11863.CDS.3034_CDS

Genes: Eggerthella_lenta_DSM11863.CDS.302, Eggerthella_lenta_DSM11863.CDS.28, Eggerthella_lenta_DSM11863.CDS.28_CDS, Eggerthella_lenta_DSM11863.CDS.302_CDS, Eggerthella_lenta_DSM11863.CDS.3257_CDS, Eggerthella_lenta_DSM11863.CDS.3257, Eggerthella_lenta_DSM11863.CDS.3035_CDS, Eggerthella_lenta_DSM11863.CDS.3035, Eggerthella_lenta_DSM11863.CDS.3034_CDS, Eggerthella_lenta_DSM11863.CDS.3034, Eggerthella_lenta_DSM11863.CDS.1319, Eggerthella_lenta_DSM11863.CDS.1319_CDS, Eggerthella_lenta_DSM11863.CDS.2236, Eggerthella_lenta_DSM11863.CDS.2236_CDS, Eggerthella_lenta_DSM11863.CDS.2055_CDS, Eggerthella_lenta_DSM11863.CDS.2055, Eggerthella_lenta_DSM11863.CDS.506_CDS, Eggerthella_lenta_DSM11863.CDS.506, Eggerthella_lenta_DSM11863.CDS.872_CDS, Eggerthella_lenta_DSM11863.CDS.872, Eggerthella_lenta_DSM11863.CDS.3256_CDS, Eggerthella_lenta_DSM11863.CDS.3256, Eggerthella_lenta_DSM11863.CDS.1806_CDS, Eggerthella_lenta_DSM11863.CDS.1806, Eggerthella_lenta_DSM11863.CDS.1055, Eggerthella_lenta_DSM11863.CDS.1055_CDS, Eggerthella_lenta_DSM11863.CDS.3317_CDS, Eggerthella_lenta_DSM11863.CDS.3317, Eggerthella_lenta_DSM11863.CDS.462, Eggerthella_lenta_DSM11863.CDS.462_CDS, Eggerthella_lenta_DSM11863.CDS.1807_CDS, Eggerthella_lenta_DSM11863.CDS.1807, Eggerthella_lenta_DSM11863.CDS.1809, Eggerthella_lenta_DSM11863.CDS.1809_CDS, Eggerthella_lenta_DSM11863.CDS.917_CDS, Eggerthella_lenta_DSM11863.CDS.917, Eggerthella_lenta_DSM11863.CDS.2621, Eggerthella_lenta_DSM11863.CDS.2621_CDS, Eggerthella_lenta_DSM11863.CDS.1808_CDS, Eggerthella_lenta_DSM11863.CDS.1808

Subsystem: Glycolysis/gluconeogenesis